CDP-diacylglycerol biosynthesis in Fluviicola taffensis DSM 16823

Class: Phospholipid metabolism. Proteins placed by automatic annotation (unreviewed entries).

Sub-pathway: CDP-diacylglycerol from sn-glycerol 3-phosphate
Step 3 of 3: phosphatidate cytidylyltransferase (EC 2.7.7.41). Genes: Fluta_2662 (F2IFF8)
  a 1,2-diacyl-sn-glycero-3-phosphate + CTP + H(+) = a CDP-1,2-diacyl-sn-glycerol + diphosphate [RHEA:16229]
